# Chloroalkane and chloroalkene degradation - Flavihumibacter rivuli
KEGG pathway flv00625
Organism: Flavihumibacter rivuli (Prokaryotes > Bacteria > Bacteroidota > Flavihumibacter)
Projected from a reference pathway through KEGG orthologs, so not all of it need apply to this organism.
Only part of this genome's gene assignments is listed here.
Class: Metabolism > Xenobiotics biodegradation and metabolism

Reactions:
- Chloroacetaldehyde => Chloroacetic acid. Chloroacetaldehyde + NAD+ + H2O <=> Chloroacetic acid + NADH + H+ (R05286, EC 1.2.1.3). Catalysed by aldehyde dehydrogenase (NAD+): KJS94_15810.
- trans-3-Chloroallyl aldehyde => trans-3-Chloroacrylic acid. trans-3-Chloroallyl aldehyde + H2O <=> trans-3-Chloroacrylic acid + 2 H+ (R05237, EC 1.2.1.3). Catalysed by aldehyde dehydrogenase (NAD+): KJS94_15810.
- cis-3-Chloroallyl aldehyde => cis-3-Chloroacrylic acid. cis-3-Chloroallyl aldehyde + H2O <=> cis-3-Chloroacrylic acid + 2 H+ (R05238, EC 1.2.1.3). Catalysed by aldehyde dehydrogenase (NAD+): KJS94_15810.
